Phenylalanine degradation III

Organism: Oryza sativa aus subgroup
Source: Plant Reactome R-OKA-1119267; GO: L-phenylalanine catabolic process (GO:0006559)

Inferred computationally, by protein orthology, from the curated rice pathway; names of forms and residue numbers follow that pathway's proteins.

Part of: Amino acid catabolism

Steps (the source gives no order; links and order are inferred where one step's product is used by another):

Step 1. Conversion of L-Phe into phenylpyruvate utilizing 2-oxo-glutarate
L-Phe + 2OG => L-Glu + phenylpyruvate
Compartment: cytosol
Where:
  L-Phe = L-phenylalanine zwitterion
  2OG = 2-oxoglutarate(2-)
  L-Glu = L-glutamate(1-)
  phenylpyruvate = keto-phenylpyruvic acid
Next: step 2

Step 2. Conversion of cytosolic phenylpyruvate into phenylacetaldehyde
phenylpyruvate => CO2 + Phenylacetaldehyde
Compartment: cytosol
Catalysed by: Homologues of PDC2, phenylpyruvate decarboxylase activity (EC 4.1.1.43)
Where:
  Homologues of PDC2 = any of Os07t0693100-01, Os01t0160100-01
Follows, from another pathway: aromatic amino acid transferase (in Phenylalanine biosynthesis I)

Members (2): Os01t0160100-01, Os07t0693100-01